PpGpp biosynthesis in Desertihabitans brevis

Class: Purine metabolism. Proteins placed by automatic annotation (unreviewed entries).

Sub-pathway: ppGpp from GTP
Step 1 of 2: GTP diphosphokinase (EC 2.7.6.5). Genes: DT076_01335 (A0A367Z0T9)
  GTP + ATP = guanosine 3'-diphosphate 5'-triphosphate + AMP [RHEA:22088]
